Organism: Flavobacterium fontis. Proteins placed by automatic annotation (unreviewed entries).

Sub-pathway: GMP from XMP (L-Gln route)
Step 1 of 1: GMP synthase (glutamine-hydrolyzing) (EC 6.3.5.2). Genes: guaA (SAMN05444377_11637, A0A1M5DT63)
  XMP + L-glutamine + ATP + H2O = GMP + L-glutamate + AMP + diphosphate + 2 H(+) [RHEA:11680]

Pathway: GMP biosynthesis (purine metabolism) in Flavobacterium fontis.
